Acetyl-CoA biosynthesis in Kosakonia oryziphila

Class: Metabolic intermediate biosynthesis. Proteins placed by automatic annotation (unreviewed entries).

Sub-pathway: acetyl-CoA from acetate
Step 1 of 2: acetate kinase (EC 2.7.2.1). Genes: ackA (GA0061070_102240, A0A1C4ECI3)
  acetate + ATP = acetyl phosphate + ADP [RHEA:11352]
Step 2 of 2: phosphate acetyltransferase (EC 2.3.1.8). Genes: GA0061070_102241 (A0A1C4ECM6)
  acetyl-CoA + phosphate = acetyl phosphate + CoA [RHEA:19521]
